# Co-factor and vitamine metabolism > biotin > biotin synthase

Organism: Eucalyptus grandis
Source: MapMan bin assignment (MapMan 3, Phytozome 201)

Genes assigned to this bin (3):
- EUGRSUZ_A00256
- EUGRSUZ_A00259
- LOC104425844 (biotin synthase, mitochondrial)

Identifier: 18.6.1
Parent bin: Co-factor and vitamine metabolism > biotin
